S-adenosyl-L-methionine biosynthesis in Flavobacterium cauense R2A-7

Class: Amino-acid biosynthesis. Proteins placed by automatic annotation (unreviewed entries).

Sub-pathway: S-adenosyl-L-methionine from L-methionine
Step 1 of 1: methionine adenosyltransferase (EC 2.5.1.6). Genes: metK (IP98_02270, V6S4M2)
  L-methionine + ATP + H2O = S-adenosyl-L-methionine + phosphate + diphosphate [RHEA:21080]
